# Fatty acid degradation - Pseudoalteromonas issachenkonii
KEGG pathway pia00071
Organism: Pseudoalteromonas issachenkonii (Prokaryotes > Bacteria > other Gammaproteobacteria > Pseudoalteromonas)
Derived from the reference map by orthology, which does not show that the pathway is active here.
Only part of this genome's gene assignments is listed here.
Class: Metabolism > Lipid metabolism

beta-Oxidation (module M00087, complete in this genome):
(1) Palmitoyl-CoA => trans-Hexadec-2-enoyl-CoA. Reaction R01279.
(2) trans-Hexadec-2-enoyl-CoA <=> (S)-3-Hydroxyhexadecanoyl-CoA. (S)-3-Hydroxyhexadecanoyl-CoA <=> trans-Hexadec-2-enoyl-CoA + H2O (R04738, EC 4.2.1.17). Catalysed by 3-hydroxyacyl-CoA dehydrogenase / enoyl-CoA hydratase / 3-hydroxybutyryl-CoA epimerase: PI2015_1012.
(3) (S)-3-Hydroxyhexadecanoyl-CoA <=> 3-Oxopalmitoyl-CoA. (S)-3-Hydroxyhexadecanoyl-CoA + NAD+ <=> 3-Oxopalmitoyl-CoA + NADH + H+ (R04737, EC 1.1.1.35). Catalysed by 3-hydroxyacyl-CoA dehydrogenase / enoyl-CoA hydratase / 3-hydroxybutyryl-CoA epimerase: PI2015_1012.
(4) 3-Oxopalmitoyl-CoA <=> Tetradecanoyl-CoA + Acetyl-CoA. Tetradecanoyl-CoA + Acetyl-CoA <=> CoA + 3-Oxopalmitoyl-CoA (R03991, EC 2.3.1.16). Catalysed by acetyl-CoA acyltransferase: PI2015_1011.
(5) Tetradecanoyl-CoA => trans-Tetradec-2-enoyl-CoA. Reaction R03990.
(6) trans-Tetradec-2-enoyl-CoA <=> (S)-3-Hydroxytetradecanoyl-CoA. (S)-3-Hydroxytetradecanoyl-CoA <=> trans-Tetradec-2-enoyl-CoA + H2O (R04740, EC 4.2.1.17). Catalysed by 3-hydroxyacyl-CoA dehydrogenase / enoyl-CoA hydratase / 3-hydroxybutyryl-CoA epimerase: PI2015_1012.
(7) (S)-3-Hydroxytetradecanoyl-CoA <=> 3-Oxotetradecanoyl-CoA. (S)-3-Hydroxytetradecanoyl-CoA + NAD+ <=> 3-Oxotetradecanoyl-CoA + NADH (R04739, EC 1.1.1.35). Catalysed by 3-hydroxyacyl-CoA dehydrogenase / enoyl-CoA hydratase / 3-hydroxybutyryl-CoA epimerase: PI2015_1012.
(8) 3-Oxotetradecanoyl-CoA <=> Lauroyl-CoA + Acetyl-CoA. Lauroyl-CoA + Acetyl-CoA <=> CoA + 3-Oxotetradecanoyl-CoA (R03858, EC 2.3.1.16). Catalysed by acetyl-CoA acyltransferase: PI2015_1011.
(9) Lauroyl-CoA => 2-trans-Dodecenoyl-CoA. Reaction R03857.
(10) 2-trans-Dodecenoyl-CoA <=> (S)-3-Hydroxydodecanoyl-CoA. (S)-3-Hydroxydodecanoyl-CoA <=> 2-trans-Dodecenoyl-CoA + H2O (R04170, EC 4.2.1.17). Catalysed by 3-hydroxyacyl-CoA dehydrogenase / enoyl-CoA hydratase / 3-hydroxybutyryl-CoA epimerase: PI2015_1012.
(11) (S)-3-Hydroxydodecanoyl-CoA <=> 3-Oxododecanoyl-CoA. (S)-3-Hydroxydodecanoyl-CoA + NAD+ <=> 3-Oxododecanoyl-CoA + NADH + H+ (R04741, EC 1.1.1.35). Catalysed by 3-hydroxyacyl-CoA dehydrogenase / enoyl-CoA hydratase / 3-hydroxybutyryl-CoA epimerase: PI2015_1012.
(12) 3-Oxododecanoyl-CoA <=> Decanoyl-CoA + Acetyl-CoA. Decanoyl-CoA + Acetyl-CoA <=> CoA + 3-Oxododecanoyl-CoA (R04742, EC 2.3.1.16). Catalysed by acetyl-CoA acyltransferase: PI2015_1011.
(13) Decanoyl-CoA => trans-Dec-2-enoyl-CoA. Reaction R04754.
(14) trans-Dec-2-enoyl-CoA <=> (S)-Hydroxydecanoyl-CoA. (S)-Hydroxydecanoyl-CoA <=> trans-Dec-2-enoyl-CoA + H2O (R04744, EC 4.2.1.17). Catalysed by 3-hydroxyacyl-CoA dehydrogenase / enoyl-CoA hydratase / 3-hydroxybutyryl-CoA epimerase: PI2015_1012.
(15) (S)-Hydroxydecanoyl-CoA <=> 3-Oxodecanoyl-CoA. Reaction R04743.
(16) 3-Oxodecanoyl-CoA <=> Octanoyl-CoA + Acetyl-CoA. Octanoyl-CoA + Acetyl-CoA <=> CoA + 3-Oxodecanoyl-CoA (R03778, EC 2.3.1.16). Catalysed by acetyl-CoA acyltransferase: PI2015_1011.
(17) Octanoyl-CoA => trans-Oct-2-enoyl-CoA. Reaction R03777.
(18) trans-Oct-2-enoyl-CoA <=> (S)-3-Hydroxyoctanoyl-CoA. (S)-3-Hydroxyoctanoyl-CoA <=> trans-Oct-2-enoyl-CoA + H2O (R04746, EC 4.2.1.17). Catalysed by 3-hydroxyacyl-CoA dehydrogenase / enoyl-CoA hydratase / 3-hydroxybutyryl-CoA epimerase: PI2015_1012.
(19) (S)-3-Hydroxyoctanoyl-CoA <=> 3-Oxooctanoyl-CoA. (S)-3-Hydroxyoctanoyl-CoA + NAD+ <=> 3-Oxooctanoyl-CoA + NADH + H+ (R04745, EC 1.1.1.35). Catalysed by 3-hydroxyacyl-CoA dehydrogenase / enoyl-CoA hydratase / 3-hydroxybutyryl-CoA epimerase: PI2015_1012.
(20) 3-Oxooctanoyl-CoA <=> Hexanoyl-CoA + Acetyl-CoA. Hexanoyl-CoA + Acetyl-CoA <=> CoA + 3-Oxooctanoyl-CoA (R04747, EC 2.3.1.16). Catalysed by acetyl-CoA acyltransferase: PI2015_1011.
(21) Hexanoyl-CoA => trans-Hex-2-enoyl-CoA. Reaction R04751.
(22) trans-Hex-2-enoyl-CoA <=> (S)-Hydroxyhexanoyl-CoA. (S)-Hydroxyhexanoyl-CoA <=> trans-Hex-2-enoyl-CoA + H2O (R04749, EC 4.2.1.17). Catalysed by 3-hydroxyacyl-CoA dehydrogenase / enoyl-CoA hydratase / 3-hydroxybutyryl-CoA epimerase: PI2015_1012.
(23) (S)-Hydroxyhexanoyl-CoA <=> 3-Oxohexanoyl-CoA. (S)-Hydroxyhexanoyl-CoA + NAD+ <=> 3-Oxohexanoyl-CoA + NADH + H+ (R04748, EC 1.1.1.35). Catalysed by 3-hydroxyacyl-CoA dehydrogenase / enoyl-CoA hydratase / 3-hydroxybutyryl-CoA epimerase: PI2015_1012.
(24) 3-Oxohexanoyl-CoA <=> Butanoyl-CoA + Acetyl-CoA. Acetyl-CoA + Butanoyl-CoA <=> CoA + 3-Oxohexanoyl-CoA (R01177, EC 2.3.1.16, 2.3.1.9). Catalysed by acetyl-CoA C-acetyltransferase: PI2015_1451, PI2015_1516; acetyl-CoA acyltransferase: PI2015_1011.
(25) Butanoyl-CoA => Crotonoyl-CoA. Reaction R01175.
(26) Crotonoyl-CoA <=> (S)-3-Hydroxybutanoyl-CoA. (S)-3-Hydroxybutanoyl-CoA <=> Crotonoyl-CoA + H2O (R03026, EC 4.2.1.17). Catalysed by 3-hydroxyacyl-CoA dehydrogenase / enoyl-CoA hydratase / 3-hydroxybutyryl-CoA epimerase: PI2015_1012.
(27) (S)-3-Hydroxybutanoyl-CoA <=> Acetoacetyl-CoA. (S)-3-Hydroxybutanoyl-CoA + NAD+ <=> Acetoacetyl-CoA + NADH + H+ (R01975, EC 1.1.1.35). Catalysed by 3-hydroxyacyl-CoA dehydrogenase / enoyl-CoA hydratase / 3-hydroxybutyryl-CoA epimerase: PI2015_1012.
(28) Acetoacetyl-CoA <=> Acetyl-CoA. 2 Acetyl-CoA <=> CoA + Acetoacetyl-CoA (R00238, EC 2.3.1.16, 2.3.1.9). Catalysed by acetyl-CoA C-acetyltransferase: PI2015_1451, PI2015_1516; acetyl-CoA acyltransferase: PI2015_1011.

Further reactions:
* Hexadecanoic acid <=> Palmitoyl-CoA. ATP + Hexadecanoic acid + CoA <=> AMP + Palmitoyl-CoA + Diphosphate (R01280, EC 6.2.1.3). Catalysed by long-chain-fatty-acid---CoA ligase: PI2015_3594.
* (S)-3-Hydroxybutanoyl-CoA <=> (R)-3-Hydroxybutanoyl-CoA (R03276, EC 5.1.2.3). Catalysed by 3-hydroxyacyl-CoA dehydrogenase / enoyl-CoA hydratase / 3-hydroxybutyryl-CoA epimerase: PI2015_1012.
* Primary alcohol <=> Aldehyde. Primary alcohol + NAD+ <=> Aldehyde + NADH + H+ (R00623, EC 1.1.1.1). Catalysed by S-(hydroxymethyl)glutathione dehydrogenase / alcohol dehydrogenase: PI2015_1379.

Modules complete in this genome:
* beta-Oxidation, acyl-CoA synthesis (M00086)
* beta-Oxidation (M00087)
